Tetrahydrofolate interconversion in Aerophototrophica crusticola

Class: One-carbon metabolism. Proteins placed by automatic annotation (unreviewed entries).

Member: glycine hydroxymethyltransferase (EC 2.1.2.1); D-alanine 2-hydroxymethyltransferase (EC 2.1.2.7). Genes: glyA (HHL28_05750, A0A858R597)
  (6R)-5,10-methylene-5,6,7,8-tetrahydrofolate + glycine + H2O = (6S)-5,6,7,8-tetrahydrofolate + L-serine [RHEA:15481]
  (6R)-5,10-methylene-5,6,7,8-tetrahydrofolate + D-alanine + H2O = 2-methylserine + (6S)-5,6,7,8-tetrahydrofolate [RHEA:10064]
Member: methylenetetrahydrofolate reductase (NADH) (EC 1.5.1.54); methylenetetrahydrofolate reductase [NAD(P)H] (EC 1.5.1.20). Genes: metF (HHL28_12585, A0A858R886)
  (6S)-5-methyl-5,6,7,8-tetrahydrofolate + NAD(+) = (6R)-5,10-methylene-5,6,7,8-tetrahydrofolate + NADH + H(+) [RHEA:19821]
Member: formate--tetrahydrofolate ligase (EC 6.3.4.3). Genes: fhs (HHL28_02950, A0A858RBB5)
  (6S)-5,6,7,8-tetrahydrofolate + formate + ATP = (6R)-10-formyltetrahydrofolate + ADP + phosphate [RHEA:20221]
Member: methenyltetrahydrofolate cyclohydrolase (EC 3.5.4.9); methylenetetrahydrofolate dehydrogenase (NADP(+)) (EC 1.5.1.5). Genes: folD (HHL28_00090, A0A858R3E6)
  (6R)-5,10-methenyltetrahydrofolate + H2O = (6R)-10-formyltetrahydrofolate + H(+) [RHEA:23700]
  (6R)-5,10-methylene-5,6,7,8-tetrahydrofolate + NADP(+) = (6R)-5,10-methenyltetrahydrofolate + NADPH [RHEA:22812]
